Arginine biosynthesis - Thermosulfurimonas marina
KEGG pathway tmai00220
Organism: Thermosulfurimonas marina (Prokaryotes > Bacteria > Thermodesulfobacteriota > Thermosulfurimonas)
Derived from the reference map by orthology, which does not show that the pathway is active here.
Class: Metabolism > Amino acid metabolism

[Ornithine biosynthesis, glutamate => ornithine (module M00028, complete in this genome)]
(1) L-Glutamate => N-Acetyl-L-glutamate. Acetyl-CoA + L-Glutamate <=> CoA + N-Acetyl-L-glutamate (R00259, EC 2.3.1.1). Catalysed by amino-acid N-acetyltransferase: FVE67_07595; glutamate N-acetyltransferase / amino-acid N-acetyltransferase: argJ (FVE67_05835).
(2) N-Acetyl-L-glutamate => N-Acetyl-L-glutamate 5-phosphate. ATP + N-Acetyl-L-glutamate <=> ADP + N-Acetyl-L-glutamate 5-phosphate (R02649, EC 2.7.2.8). Catalysed by acetylglutamate kinase: argB (FVE67_08635).
(3) N-Acetyl-L-glutamate 5-phosphate => N-Acetyl-L-glutamate 5-semialdehyde. N-Acetyl-L-glutamate 5-semialdehyde + Orthophosphate + NADP+ <=> N-Acetyl-L-glutamate 5-phosphate + NADPH + H+ (R03443, EC 1.2.1.38). Catalysed by N-acetyl-gamma-glutamyl-phosphate reductase: FVE67_03970.
(4) N-Acetyl-L-glutamate 5-semialdehyde => N-Acetylornithine. N-Acetylornithine + 2-Oxoglutarate <=> N-Acetyl-L-glutamate 5-semialdehyde + L-Glutamate (R02283, EC 2.6.1.11). Catalysed by acetylornithine/N-succinyldiaminopimelate aminotransferase: FVE67_06590.
(5) N-Acetylornithine <=> L-Ornithine. N-Acetylornithine + L-Glutamate <=> L-Ornithine + N-Acetyl-L-glutamate (R02282, EC 2.3.1.35). Catalysed by glutamate N-acetyltransferase / amino-acid N-acetyltransferase: argJ.

[Arginine biosynthesis, ornithine => arginine (module M00844, complete in this genome)]
(1) Carbamoyl phosphate + L-Ornithine => L-Citrulline. Carbamoyl phosphate + L-Ornithine <=> Orthophosphate + L-Citrulline (R01398, EC 2.1.3.3). Catalysed by ornithine carbamoyltransferase: argF (FVE67_07125).
(2) L-Citrulline + L-Aspartate => N-(L-Arginino)succinate. ATP + L-Citrulline + L-Aspartate <=> AMP + Diphosphate + N-(L-Arginino)succinate (R01954, EC 6.3.4.5). Catalysed by argininosuccinate synthase: FVE67_01180.
(3) N-(L-Arginino)succinate => L-Arginine + Fumarate. N-(L-Arginino)succinate <=> Fumarate + L-Arginine (R01086, EC 4.3.2.1). Catalysed by argininosuccinate lyase: argH (FVE67_05625).

[Ornithine-ammonia cycle (module M00978, partly present)]
(1) Ammonia => L-Glutamine. ATP + L-Glutamate + Ammonia <=> ADP + Orthophosphate + L-Glutamine (R00253, EC 6.3.1.2). Catalysed by glutamine synthetase: glnA (FVE67_00920).
(2) L-Glutamine => Carbamoyl phosphate. 2 ATP + L-Glutamine + HCO3- + H2O <=> 2 ADP + Orthophosphate + L-Glutamate + Carbamoyl phosphate (R00575, EC 6.3.5.5). Catalysed by carbamoyl-phosphate synthase large subunit: FVE67_07980, carB (FVE67_08265); carbamoyl-phosphate synthase small subunit: carA (FVE67_05855).
(3) Carbamoyl phosphate => L-Citrulline. Reaction R01398 (argF), as in step 1 of module M00844.
(4) L-Citrulline => N-(L-Arginino)succinate. Reaction R01954 (FVE67_01180), as in step 2 of module M00844.
(5) N-(L-Arginino)succinate => L-Arginine. Reaction R01086 (argH), as in step 3 of module M00844.
(6) L-Arginine => CO2 + Ammonia. Reaction R13308. No gene is listed for this step.

[Further reactions]
- L-Glutamine => Ammonia. L-Glutamine + H2O <=> L-Glutamate + Ammonia (R00256, EC 3.5.1.2, 6.3.5.5). Catalysed by carbamoyl-phosphate synthase large subunit: FVE67_07980, carB; carbamoyl-phosphate synthase small subunit: carA; phosphoribosylformylglycinamidine synthase subunit PurQ / glutaminase: FVE67_08655.
- 2-Oxoglutarate => L-Glutamate. L-Alanine + 2-Oxoglutarate <=> Pyruvate + L-Glutamate (R00258, EC 2.6.1.2). Catalysed by alanine-synthesizing transaminase: FVE67_02840.
- 2-Oxoglutarate => L-Glutamate. L-Aspartate + 2-Oxoglutarate <=> Oxaloacetate + L-Glutamate (R00355, EC 2.6.1.1). Catalysed by aspartate aminotransferase: FVE67_03960; aspartate aminotransferase: FVE67_08290.

[Modules complete in this genome]
- Ornithine biosynthesis, glutamate => ornithine (M00028)
- Arginine biosynthesis, ornithine => arginine (M00844)
